MapMan bin: Cellular respiration > tricarboxylic acid cycle > 2-oxoglutarate dehydrogenase complex
Species: Lotus japonicus
Database: MapMan bin assignment (MapMan store resource 543)
Identifier: 2.3.4
Parent bin: Cellular respiration > tricarboxylic acid cycle
Child terms with annotated genes: Cellular respiration > tricarboxylic acid cycle > 2-oxoglutarate dehydrogenase complex > component E1 (2); Cellular respiration > tricarboxylic acid cycle > 2-oxoglutarate dehydrogenase complex > component E2 (1); Cellular respiration > tricarboxylic acid cycle > 2-oxoglutarate dehydrogenase complex > dihydrolipoamide dehydrogenase component E3 (1)

Cellular respiration > tricarboxylic acid cycle > 2-oxoglutarate dehydrogenase complex > component E1 (2):
lotjagi5g1v0356200, lotjagi1g1v0535400

Cellular respiration > tricarboxylic acid cycle > 2-oxoglutarate dehydrogenase complex > component E2 (1):
- lotjagi1g1v0026900

Cellular respiration > tricarboxylic acid cycle > 2-oxoglutarate dehydrogenase complex > dihydrolipoamide dehydrogenase component E3 (1):
lotjagi4g1v0334700
